Purine salvage in Sanguibacter keddieii DSM 10542

Genome GCF_000024925.1 (Actinomycetota); 4 of 5 orthologous groups present.

- XapA, Purine nucleoside phosphorylase (COG0005; EC 2.4.2.1): SKED_RS12560 (WP_012867531.1, 278 aa)
- Apt, Adenine/guanine phosphoribosyltransferases (COG0503; EC 2.4.2.7): SKED_RS08615 (WP_012866753.1, 177 aa)
- HptA, Hypoxanthine-guanine phosphoribosyltransferase (COG0634; EC 2.4.2.8): SKED_RS15770 (WP_012868174.1, 184 aa)
- Hpt1, Hypoxanthine phosphoribosyltransferase (COG2236; EC  2.4.2.8;EC 2.4.2.22): SKED_RS05000 (WP_012866040.1, 170 aa)
Not found in this genome: DeoD (COG0813)
